One subsystem of Hypericibacter-adhaerens (paromita98/RECONSTRUCTION-OF-GENOME-SCALE-METABOLIC-MODEL), a genome-scale metabolic model of Hypericibacter adhaerens: 5 reactions and 4 genes.

1. Carbon-dioxide:ammonia ligase (ADP-forming,carbamate-phosphorylating), EC 6.3.4.16, 2.7.2.5
   H2O + CO2 + NH3 + 2 ATP => Phosphate + 3 H+ + 2 ADP + Carbamoylphosphate  (cytosol)
   Genes: NZ_CP042582_1_1129894_1126742

2. Carbamoyl-phosphate:L-ornithine carbamoyltransferase, EC 2.1.3.3
   Carbamoylphosphate + Ornithine => Phosphate + H+ + Citrulline  (cytosol)
   Genes: NZ_CP042582_1_3218804_3217806

3. L-Citrulline:L-aspartate ligase (AMP-forming), EC 6.3.4.5
   ATP + Citrulline + L-Aspartate => PPi + 2 H+ + AMP + L-Argininosuccinate  (cytosol)
   Genes: NZ_CP042582_1_5455555_5454386

4. 2-(Nomega-L-arginino)succinate arginine-lyase (fumarate-forming), EC 4.3.2.1
   L-Argininosuccinate <=> Fumarate + L-Arginine  (cytosol)
   Genes: NZ_CP042582_1_4932541_4933878

5. L-Arginine amidinohydrolase, EC 3.5.3.1
   H2O + L-Arginine => Urea + Ornithine  (cytosol)

Subsystem: urea cycle